Pathway: Antigen processing and presentation - Chionomys nivalis (European snow vole)
KEGG pathway cnl04612
Organism: Chionomys nivalis (European snow vole) (Eukaryotes > Animals > Mammals > Rodents)
The steps and any description are KEGG's general ones. This genome's genes are matched to them by orthology.
Only part of this genome's gene assignments is listed here.
Class: Organismal Systems > Immune system

Interactions and regulation (reference wiring, genes placed by orthology):
  Tnf activates Psme1/Psme3/130888030 [PSME1].
  Tapbp binds Tap1/Tap2.
  Lgmn activates Cd74.
  Cd74 changes state to Cd74.
  Ctsb/Ctss/130885783 [CTSL] activates Cd74.
  Ciita activates Rfx5/Rfxank/Rfxap, Creb1 and Nfya/Nfyb.

Genes:
  Ctsb (130884970): cathepsin B [K01363; EC 3.4.22.1]
  130885783: cathepsin L [K01365; EC 3.4.22.15]
  Ctss (130889505): cathepsin S [K01368; EC 3.4.22.27]
  Lgmn (130883061): legumain [K01369; EC 3.4.22.34]
  Tnf (130862300): tumor necrosis factor superfamily, member 2 [K03156]
  130862456: heat shock 70 kDa protein 1-like [K03283]
  Tap1 (130890622): ATP-binding cassette, subfamily B (MDR/TAP), member 2 [K05653; EC 7.4.2.14]
  Tap2 (130890620): ATP-binding cassette, subfamily B (MDR/TAP), member 3 [K05654; EC 7.4.2.14]
  Creb1 (130864321): cyclic AMP-responsive element-binding protein 1 [K05870]
  Cd74 (130886676): CD74 antigen [K06505]
  Psme1 (130885141): proteasome activator subunit 1 (PA28 alpha) [K06696]
  130888030: proteasome activator subunit 1 (PA28 alpha) [K06696]
  Psme3 (130878520): proteasome activator subunit 3 (PA28 gamma) [K06698]
  B2m (130881964): beta-2-microglobulin [K08055]
  Pdia3 (130881207): protein disulfide-isomerase A3 [K08056; EC 5.3.4.1]
  Calr (130863940): calreticulin [K08057]
  130884098: calreticulin [K08057]
  Tapbp (130861820): TAP binding protein (tapasin) [K08058]
  Ifi30 (130862596): interferon, gamma-inducible protein 30 [K08059]
  Ciita (130878193): MHC class II transactivator [K08060; EC 2.7.11.1]
  Rfx5 (130890136): regulatory factor X 5 [K08061]
  Rfxank (130862712): regulatory factor X-associated ankyrin-containing protein [K08062]
  Rfxap (130866113): regulatory factor X-associated protein [K08063]
  Nfya (130862179): nuclear transcription factor Y, alpha [K08064]
  Nfyb (130866546): nuclear transcription Y subunit beta [K08065]
  Hspa4 (130877350): heat shock 70kDa protein 4 [K09489]
  Hspa5 (130864438): endoplasmic reticulum chaperone BiP [K09490; EC 5.6.1.10]
  Hspa2 (130882458): heat shock 70kDa protein 2 [K26598]
